MapMan bin: Cell wall organisation > pectin > rhamnogalacturonan I > modification and degradation > alpha-L-arabinofuranosidase activities > bifunctional alpha-L-arabinofuranosidase and beta-D-xylosidase (BXL)
Species: Prasinoderma coloniale
Database: MapMan bin assignment (PLAZA 5.0)
Identifier: 21.3.2.2.4.2
Parent bin: Cell wall organisation > pectin > rhamnogalacturonan I > modification and degradation > alpha-L-arabinofuranosidase activities

Genes assigned to this bin (1):
- PRCOL_00002141
